Protein pupylation in Micromonospora sediminicola

Class: Protein modification. Proteins placed by automatic annotation (unreviewed entries).

Other members. Genes: pafA (GA0070622_4006, A0A1A9BD02)
